5,6,7,8-tetrahydromethanopterin biosynthesis in Halonotius aquaticus

Class: Cofactor biosynthesis. Proteins placed by automatic annotation (unreviewed entries).

Member: GTP cyclohydrolase IV (EC 3.5.4.39). Genes: mptA (DM826_09575, A0A3A6Q7T1)
  GTP + H2O = 7,8-dihydroneopterin 2',3'-cyclic phosphate + formate + diphosphate + H(+) [RHEA:25860]
Member: beta-ribofuranosylphenol 5'-phosphate synthase (EC 2.4.2.54). Genes: DM826_11560 (A0A3A6PJU1)
  5-phospho-alpha-D-ribose 1-diphosphate + 4-hydroxybenzoate + H(+) = 4-(beta-D-ribofuranosyl)phenol 5'-phosphate + CO2 + diphosphate [RHEA:48556]
